Glyoxylate and dicarboxylate metabolism in Staphylococcus nepalensis ERR2221195
Subsystem of AGORA2 Staphylococcus nepalensis ERR2221195, a genome-scale metabolic model of Staphylococcus nepalensis ERR2221195, version 2.01. It holds 7 reactions and 11 genes.

1. Formate Dehydrogenase, EC 1.2.1.2
   Formate + Nicotinamide adenine dinucleotide => Carbon dioxide + Nicotinamide adenine dinucleotide - reduced  (cytosol)
   Genes: ERR2221195.contigs.RAST.CDS.626 or ERR2221195.contigs.RAST.CDS.344

2. Glycolaldehyde dehydrogenase, EC 1.2.1.21
   glycolaldehyde + Water + Nicotinamide adenine dinucleotide <=> glycolate + 2 proton + Nicotinamide adenine dinucleotide - reduced  (cytosol)
   Genes: ERR2221195.contigs.RAST.CDS.132

3. glu-L[c]:ferredoxin oxidoreductase (transaminating), EC 1.4.7.1
   Oxidized ferredoxin + 2 L-glutamate <=> 2-Oxoglutarate + Reduced ferredoxin + L-glutamine  (cytosol)
   Genes: ERR2221195.contigs.RAST.CDS.1853

4. Glyoxylate Oxidase
   glyoxylate + Water + Nicotinamide adenine dinucleotide => 2 proton + Nicotinamide adenine dinucleotide - reduced + oxalate(2-)  (cytosol)
   Genes: ERR2221195.contigs.RAST.CDS.434 or ERR2221195.contigs.RAST.CDS.2157 or ERR2221195.contigs.RAST.CDS.748

5. Glycolate dehydrogenase (NAD), EC 1.1.1.26
   glyoxylate + proton + Nicotinamide adenine dinucleotide - reduced => glycolate + Nicotinamide adenine dinucleotide  (cytosol)
   Genes: (ERR2221195.contigs.RAST.CDS.1259 or ERR2221195.contigs.RAST.CDS.962 or ERR2221195.contigs.RAST.CDS.621) and (ERR2221195.contigs.RAST.CDS.962 or ERR2221195.contigs.RAST.CDS.1259 or ERR2221195.contigs.RAST.CDS.621)

6. Glycolate Dehydrogenase (NADP), EC 1.1.1.79
   glyoxylate + proton + Nicotinamide adenine dinucleotide phosphate - reduced => glycolate + Nicotinamide adenine dinucleotide phosphate  (cytosol)
   Genes: (ERR2221195.contigs.RAST.CDS.1259 or ERR2221195.contigs.RAST.CDS.962 or ERR2221195.contigs.RAST.CDS.621) and (ERR2221195.contigs.RAST.CDS.621 or ERR2221195.contigs.RAST.CDS.1259 or ERR2221195.contigs.RAST.CDS.962)

7. Phosphoglycolate Phosphatase, EC 3.1.3.18
   2-phosphonatoglycolate(3-) + Water => glycolate + hydrogenphosphate  (cytosol)
   Genes: ERR2221195.contigs.RAST.CDS.642